Folate transport and metabolism - Listeria marthii
KEGG pathway lmar04981
Organism: Listeria marthii (Prokaryotes > Bacteria > Bacilli > Listeria)
Genes are placed on KEGG's reference pathway by orthology. The organism may not use every step.
Class: Organismal Systems > Digestive system

## Genes
- LAX80_006335: 5-formyltetrahydrofolate cyclo-ligase [K01934; EC 6.3.3.2]
- LAX80_009205: dihydrofolate reductase [K00287; EC 1.5.1.3]
- LAX80_012290: serine hydroxymethyltransferase [K00600; EC 2.1.2.1]
- LAX80_009210: thymidylate synthase [K00560; EC 2.1.1.45]
